Organism: Glycine max
Source: MapMan bin assignment (PLAZA 5.0)

Genes assigned to this bin (2):
- LOC100781047 (golgin subfamily A member 6-like protein 7)
- LOC100789623 (myosin-4)

MapMan bin: Carbohydrate metabolism > starch metabolism > granule initiation > initiation factor (MRC/PII1)
Identifier: 3.2.1.3
Parent bin: Carbohydrate metabolism > starch metabolism > granule initiation
